# Fructose and mannose metabolism - Enterobacter lignolyticus SCF1
KEGG pathway esc00051
Organism: Enterobacter lignolyticus SCF1 (Prokaryotes > Bacteria > Enterobacteria > Pluralibacter)
Projected from a reference pathway through KEGG orthologs, so not all of it need apply to this organism.
Class: Metabolism > Carbohydrate metabolism

[GDP-Man biosynthesis, Fru-6P => GDP-Man (module M01000, complete in this genome)]
(1) D-Fructose 6-phosphate <=> D-Mannose 6-phosphate. D-Mannose 6-phosphate <=> D-Fructose 6-phosphate (R00772, EC 5.3.1.8). Catalysed by mannose-6-phosphate isomerase: Entcl_2212.
(2) D-Mannose 6-phosphate <=> D-Mannose 1-phosphate (R01818, EC 5.4.2.8). Catalysed by phosphomannomutase: Entcl_1642.
(3) D-Mannose 1-phosphate => GDP-mannose. GTP + D-Mannose 1-phosphate <=> Diphosphate + GDP-mannose (R00885, EC 2.7.7.13). Catalysed by mannose-1-phosphate guanylyltransferase: Entcl_1641.

[GDP-L-Fuc biosynthesis, GDP-Man => GDP-L-Fuc (module M01016, complete in this genome)]
(1) GDP-mannose => GDP-4-dehydro-6-deoxy-D-mannose. GDP-mannose <=> GDP-4-dehydro-6-deoxy-D-mannose + H2O (R00888, EC 4.2.1.47). Catalysed by GDPmannose 4,6-dehydratase: Entcl_1637.
(2) GDP-4-dehydro-6-deoxy-D-mannose => GDP-L-fucose. GDP-L-fucose + NADP+ <=> GDP-4-dehydro-6-deoxy-D-mannose + NADPH + H+ (R05692, EC 1.1.1.271). Catalysed by GDP-L-fucose synthase: Entcl_1638.

[Further reactions]
* D-Fructose => D-Fructose 6-phosphate. ATP + D-Fructose <=> ADP + D-Fructose 6-phosphate (R00760, EC 2.7.1.4). Catalysed by fructokinase: Entcl_3423.
* D-Fructose 6-phosphate => D-Fructose 1,6-bisphosphate. ATP + D-Fructose 6-phosphate <=> ADP + D-Fructose 1,6-bisphosphate (R00756, EC 2.7.1.11). Catalysed by 6-phosphofructokinase 1: Entcl_4346; 6-phosphofructokinase 2: Entcl_2086.
* D-Fructose 1,6-bisphosphate => D-Fructose 6-phosphate. D-Fructose 1,6-bisphosphate + H2O <=> D-Fructose 6-phosphate + Orthophosphate (R00762, EC 3.1.3.11). Catalysed by fructose-1,6-bisphosphatase II: Entcl_0096, Entcl_0824; fructose-1,6-bisphosphatase I: Entcl_3933.
* D-Fructose 1,6-bisphosphate <=> D-Glyceraldehyde 3-phosphate. D-Fructose 1,6-bisphosphate <=> Glycerone phosphate + D-Glyceraldehyde 3-phosphate (R01068, EC 4.1.2.13). Catalysed by fructose-bisphosphate aldolase, class II: Entcl_0829, Entcl_4084; fructose-bisphosphate aldolase, class I: Entcl_1601.
* D-Glyceraldehyde 3-phosphate <=> Glycerone phosphate (R01015, EC 5.3.1.1). Catalysed by triosephosphate isomerase (TIM): Entcl_0092.
* D-Fructose 1-phosphate <=> Glycerone phosphate + D-Glyceraldehyde (R02568, EC 4.1.2.13). Catalysed by fructose-bisphosphate aldolase, class II: Entcl_0829, Entcl_4084; fructose-bisphosphate aldolase, class I: Entcl_1601.
* D-Fructose 1-phosphate => D-Fructose 1,6-bisphosphate. ATP + D-Fructose 1-phosphate <=> ADP + D-Fructose 1,6-bisphosphate (R13203, EC 2.7.1.56). Catalysed by 1-phosphofructokinase: Entcl_1536.
* D-Fructose => D-Fructose 1-phosphate. Protein N(pi)-phospho-L-histidine + D-Fructose <=> Protein histidine + D-Fructose 1-phosphate (R03232, EC 2.7.1.202). Catalysed by fructose PTS system EIIBC or EIIC component: Entcl_1537.
* D-Mannose => D-Mannose 6-phosphate. Protein N(pi)-phospho-L-histidine + D-Mannose <=> Protein histidine + D-Mannose 6-phosphate (R02630, EC 2.7.1.191). Catalysed by mannose PTS system EIIA component: Entcl_4032, Entcl_4038; mannose PTS system EIIAB component: Entcl_1976; mannose PTS system EIIC component: Entcl_1975, Entcl_3691, Entcl_4035; mannose PTS system EIID component: Entcl_1974, Entcl_4036.
* L-Rhamnose <=> L-Rhamnulose (R02437, EC 5.3.1.14). Catalysed by L-rhamnose isomerase: Entcl_4359.
* L-Rhamnulose => L-Rhamnulose 1-phosphate. ATP + L-Rhamnulose <=> ADP + L-Rhamnulose 1-phosphate (R03014, EC 2.7.1.5). Catalysed by rhamnulokinase: Entcl_4358.
* L-Rhamnulose 1-phosphate => (S)-Lactaldehyde + Glycerone phosphate. L-Rhamnulose 1-phosphate <=> Glycerone phosphate + (S)-Lactaldehyde (R02263, EC 4.1.2.19). Catalysed by rhamnulose-1-phosphate aldolase: Entcl_4360.
* L-Rhamnonate => 2-Dehydro-3-deoxy-L-rhamnonate. L-Rhamnonate <=> 2-Dehydro-3-deoxy-L-rhamnonate + H2O (R03774, EC 4.2.1.90). Catalysed by L-rhamnonate dehydratase: Entcl_1473.
* 2-Dehydro-3-deoxy-L-rhamnonate => (S)-Lactaldehyde. 2-Dehydro-3-deoxy-L-rhamnonate <=> (S)-Lactaldehyde + Pyruvate (R02261, EC 4.1.2.53). Catalysed by 2-dehydro-3-deoxy-L-rhamnonate aldolase: Entcl_1475.
* alpha-D-Glucose <=> D-Fructose (R00878, EC 5.3.1.5). Catalysed by xylose isomerase: Entcl_0177.
* D-Sorbitol => Sorbitol 6-phosphate. Protein N(pi)-phospho-L-histidine + D-Sorbitol <=> Protein histidine + Sorbitol 6-phosphate (R05820, EC 2.7.1.198). Catalysed by glucitol/sorbitol PTS system EIIA component: Entcl_1023, Entcl_1489; glucitol/sorbitol PTS system EIIB component: Entcl_1024, Entcl_1490; glucitol/sorbitol PTS system EIIC component: Entcl_1025, Entcl_1488.
* Sorbitol 6-phosphate <=> Sorbose 1-phosphate. Sorbitol 6-phosphate + NADP+ <=> Sorbose 1-phosphate + NADPH + H+ (R03234, EC 1.1.1.-). Catalysed by L-sorbose 1-phosphate reductase: Entcl_0823.
* Sorbitol 6-phosphate <=> D-Fructose 6-phosphate. Sorbitol 6-phosphate + NAD+ <=> D-Fructose 6-phosphate + NADH + H+ (R07133, EC 1.1.1.140). Catalysed by sorbitol-6-phosphate 2-dehydrogenase: Entcl_1022.
* L-Fucose <=> L-Fuculose (R03163, EC 5.3.1.25, 5.3.1.3). Catalysed by L-fucose/D-arabinose isomerase: Entcl_3381.
* L-Fuculose => L-Fuculose 1-phosphate. ATP + L-Fuculose <=> ADP + L-Fuculose 1-phosphate (R03241, EC 2.7.1.51). Catalysed by L-fuculokinase: Entcl_3380.
* L-Fuculose 1-phosphate => (S)-Lactaldehyde + Glycerone phosphate. L-Fuculose 1-phosphate <=> Glycerone phosphate + (S)-Lactaldehyde (R02262, EC 4.1.2.17). Catalysed by L-fuculose-phosphate aldolase: Entcl_3386.
* D-Mannitol 1-phosphate <=> D-Fructose 6-phosphate. D-Mannitol 1-phosphate + NAD+ <=> D-Fructose 6-phosphate + NADH + H+ (R00758, EC 1.1.1.17). Catalysed by mannitol-1-phosphate 5-dehydrogenase: Entcl_0144.
* D-Mannitol 1-phosphate <=> Mannitol. D-Mannitol 1-phosphate + H2O <=> Mannitol + Orthophosphate (R02167, EC 3.1.3.22). Catalysed by mannitol-1-/sugar-/sorbitol-6-phosphatase: Entcl_1436; mannitol-1-/sugar-/sorbitol-6-/2-deoxyglucose-6-phosphatase: Entcl_2538.
* Mannitol => D-Mannitol 1-phosphate. Protein N(pi)-phospho-L-histidine + Mannitol <=> Protein histidine + D-Mannitol 1-phosphate (R02704, EC 2.7.1.197). Catalysed by mannitol PTS system EIIA component: Entcl_0821; mannitol PTS system EIICBA or EIICB component: Entcl_0145, Entcl_0822.

[Modules complete in this genome]
* GDP-L-Fuc biosynthesis, GDP-Man => GDP-L-Fuc (M01016)
* GDP-Man biosynthesis, Fru-6P => GDP-Man (M01000)
